Coenzyme A biosynthesis in Salinicoccus sediminis

Class: Cofactor biosynthesis. Proteins placed by automatic annotation (unreviewed entries).

Sub-pathway: CoA from (R)-pantothenate
Step 3 of 5: phosphopantothenoylcysteine decarboxylase (EC 4.1.1.36); phosphopantothenate--cysteine ligase (CTP) (EC 6.3.2.5). Genes: coaBC (WN59_08640, A0A0M2SLC6)
  N-[(R)-4-phosphopantothenoyl]-L-cysteine + H(+) = (R)-4'-phosphopantetheine + CO2 [RHEA:16793]
  (R)-4'-phosphopantothenate + L-cysteine + CTP = N-[(R)-4-phosphopantothenoyl]-L-cysteine + CMP + diphosphate + H(+) [RHEA:19397]
Step 4 of 5: pantetheine-phosphate adenylyltransferase (EC 2.7.7.3). Genes: coaD (WN59_08855, A0A0M2SHF4)
  (R)-4'-phosphopantetheine + ATP + H(+) = 3'-dephospho-CoA + diphosphate [RHEA:19801]
Step 5 of 5: dephospho-CoA kinase (EC 2.7.1.24). Genes: coaE (WN59_02600, A0A0M2SPW2)
  3'-dephospho-CoA + ATP = ADP + CoA + H(+) [RHEA:18245]
